Glycine biosynthesis in Pedobacter frigidisoli

Class: Amino-acid biosynthesis. Proteins placed by automatic annotation (unreviewed entries).

Sub-pathway: glycine from L-serine
Step 1 of 1: glycine hydroxymethyltransferase (EC 2.1.2.1). Genes: glyA (EZ449_19635, A0A4R0NP41)
  (6R)-5,10-methylene-5,6,7,8-tetrahydrofolate + glycine + H2O = (6S)-5,6,7,8-tetrahydrofolate + L-serine [RHEA:15481]
